Organism: Strongyloides papillosus. Proteins placed by automatic annotation (unreviewed entries).

Member: thymidylate synthase (EC 2.1.1.45). Genes: A0A0N5C8V1
  dUMP + (6R)-5,10-methylene-5,6,7,8-tetrahydrofolate = 7,8-dihydrofolate + dTMP [RHEA:12104]

Pathway: dTTP biosynthesis (pyrimidine metabolism) in Strongyloides papillosus.
